Biotin metabolism - Taurinivorans muris
KEGG pathway tmur00780
Organism: Taurinivorans muris (Prokaryotes > Bacteria > Thermodesulfobacteriota > Taurinivorans)
Derived from the reference map by orthology, which does not show that the pathway is active here.
Class: Metabolism > Metabolism of cofactors and vitamins

Biotin (vitamin H or vitamin B7) is the essential cofactor of biotin-dependent carboxylases, such as pyruvate carboxylase and acetyl-CoA carboxylase. Mammals cannot synthesize biotin, while in bacteria, fungi, and plants it is synthesized from pimelate thioester through different pathways. In E. coli and many organisms, pimelate thioester is derived from malonyl-ACP. The pathway starts with the methylation to malonyl-ACP methyl ester, followed by the fatty acid chain elongation cycle to form pimeloyl-ACP methyl ester, which is then demethylated to form pimeloyl-ACP. Pimeloyl-ACP is converted to biotin through the final four steps in the biotin bicyclic ring assembly, which are conserved among biotin-producing organisms. In B. subtilis, biotin is derived from pimeloyl-ACP formed by oxidative cleavage of long-chain acyl-ACPs. Some bacteria synthesize biotin from pimeloyl-CoA derived from pimelate. Biotin is covalently attached to biotin-dependent carboxylase by biotin protein ligase, also known as holocarboxylase synthase in mammals, to form an active holocarboxylase. After degradation of the biotinylated carboxylase into biocytin, it is further degraded by biotinidase to release free biotin, which is recycled in holocarboxylase synthesis. Biotin is catabolized by beta-oxidation of the valeric acid side chain or oxidation of sulfur in the heterocyclic ring.

## Pimeloyl-ACP biosynthesis, BioC-BioH pathway, malonyl-ACP => pimeloyl-ACP (module M00572, complete in this genome)
1. Malonyl-[acyl-carrier protein] => Malonyl-[acp] methyl ester. S-Adenosyl-L-methionine + Malonyl-[acyl-carrier protein] <=> S-Adenosyl-L-homocysteine + Malonyl-[acp] methyl ester (R09543, EC 2.1.1.197). Catalysed by malonyl-CoA O-methyltransferase: JBF11_09530.
2. Malonyl-[acp] methyl ester => 3-Ketoglutaryl-[acp] methyl ester. Malonyl-[acp] methyl ester + Malonyl-[acyl-carrier protein] <=> 3-Ketoglutaryl-[acp] methyl ester + CO2 + Acyl-carrier protein (R10115, EC 2.3.1.179). Catalysed by 3-oxoacyl-[acyl-carrier-protein] synthase II: fabF (JBF11_02820).
3. 3-Ketoglutaryl-[acp] methyl ester => 3-Hydroxyglutaryl-[acp] methyl ester. 3-Ketoglutaryl-[acp] methyl ester + NADPH + H+ <=> 3-Hydroxyglutaryl-[acp] methyl ester + NADP+ (R10116, EC 1.1.1.100). Catalysed by 3-oxoacyl-[acyl-carrier protein] reductase: fabG (JBF11_02830).
4. 3-Hydroxyglutaryl-[acp] methyl ester => Enoylglutaryl-[acp] methyl ester. 3-Hydroxyglutaryl-[acp] methyl ester <=> Enoylglutaryl-[acp] methyl ester + H2O (R10117, EC 4.2.1.59). Catalysed by 3-hydroxyacyl-[acyl-carrier-protein] dehydratase: fabZ (JBF11_09040).
5. Enoylglutaryl-[acp] methyl ester => Glutaryl-[acp] methyl ester. Enoylglutaryl-[acp] methyl ester + NADPH + H+ <=> Glutaryl-[acp] methyl ester + NADP+ (R10118, EC 1.3.1.10). Catalysed by enoyl-[acyl-carrier protein] reductase I: JBF11_01105.
6. Glutaryl-[acp] methyl ester => 3-Ketopimeloyl-[acp] methyl ester. Glutaryl-[acp] methyl ester + Malonyl-[acyl-carrier protein] <=> 3-Ketopimeloyl-[acp] methyl ester + CO2 + Acyl-carrier protein (R10119, EC 2.3.1.179). Catalysed by 3-oxoacyl-[acyl-carrier-protein] synthase II: fabF.
7. 3-Ketopimeloyl-[acp] methyl ester => 3-Hydroxypimeloyl-[acp] methyl ester. 3-Ketopimeloyl-[acp] methyl ester + NADPH + H+ <=> 3-Hydroxypimeloyl-[acp] methyl ester + NADP+ (R10120, EC 1.1.1.100). Catalysed by 3-oxoacyl-[acyl-carrier protein] reductase: fabG.
8. 3-Hydroxypimeloyl-[acp] methyl ester => Enoylpimeloyl-[acp] methyl ester. 3-Hydroxypimeloyl-[acp] methyl ester <=> Enoylpimeloyl-[acp] methyl ester + H2O (R10121, EC 4.2.1.59). Catalysed by 3-hydroxyacyl-[acyl-carrier-protein] dehydratase: fabZ.
9. Enoylpimeloyl-[acp] methyl ester => Pimeloyl-[acyl-carrier protein] methyl ester. Enoylpimeloyl-[acp] methyl ester + NADPH + H+ <=> Pimeloyl-[acyl-carrier protein] methyl ester + NADP+ (R10122, EC 1.3.1.10). Catalysed by enoyl-[acyl-carrier protein] reductase I: JBF11_01105.
10. Pimeloyl-[acyl-carrier protein] methyl ester => Pimeloyl-[acyl-carrier protein]. Pimeloyl-[acyl-carrier protein] methyl ester + H2O <=> Pimeloyl-[acyl-carrier protein] + Methanol (R09725, EC 3.1.1.85). Catalysed by pimeloyl-[acyl-carrier protein] methyl ester esterase: JBF11_09535.

## Biotin biosynthesis, pimeloyl-ACP/CoA => biotin (module M00123, complete in this genome)
1. Pimeloyl-[acyl-carrier protein] => 8-Amino-7-oxononanoate. Pimeloyl-[acyl-carrier protein] + L-Alanine <=> 8-Amino-7-oxononanoate + Acyl-carrier protein + CO2 (R10124, EC 2.3.1.47). Catalysed by 8-amino-7-oxononanoate synthase: JBF11_09540.
2. New starting compound: Pimeloyl-CoA => 8-Amino-7-oxononanoate. Pimeloyl-CoA + L-Alanine <=> 8-Amino-7-oxononanoate + CoA + CO2 (R03210, EC 2.3.1.47). Catalysed by 8-amino-7-oxononanoate synthase: JBF11_09540.
3. 8-Amino-7-oxononanoate => 7,8-Diaminononanoate. S-Adenosyl-L-methionine + 8-Amino-7-oxononanoate <=> S-Adenosyl-4-methylthio-2-oxobutanoate + 7,8-Diaminononanoate (R03231, EC 2.6.1.62). Catalysed by adenosylmethionine---8-amino-7-oxononanoate aminotransferase: bioA (JBF11_09520).
4. 7,8-Diaminononanoate => Dethiobiotin. ATP + 7,8-Diaminononanoate + CO2 <=> ADP + Orthophosphate + Dethiobiotin (R03182, EC 6.3.3.3). Catalysed by dethiobiotin synthetase: bioD (JBF11_09525).
5. Dethiobiotin => Biotin. Dethiobiotin + Sulfur donor + 2 S-Adenosyl-L-methionine + 2 e- + 2 H+ <=> Biotin + 2 L-Methionine + 2 5'-Deoxyadenosine (R01078, EC 2.8.1.6). Catalysed by biotin synthase: bioB (JBF11_09220).

## Further reactions
  8-Amino-7-(carboxyamino)nonanoate => Dethiobiotin. 8-Amino-7-(carboxyamino)nonanoate + ATP <=> Dethiobiotin + ADP + Orthophosphate (R12934, EC 6.3.3.3). Catalysed by dethiobiotin synthetase: bioD.
  Biotin => Biotinyl-5'-AMP. ATP + Biotin <=> Diphosphate + Biotinyl-5'-AMP (R01074, EC 6.3.4.15). Catalysed by BirA family transcriptional regulator, biotin operon repressor / biotin---[acetyl-CoA-carboxylase] ligase: JBF11_04195.
  Biotinyl-5'-AMP => Holo-[carboxylase]. Biotinyl-5'-AMP + Apo-[carboxylase] <=> AMP + Holo-[carboxylase] (R05145, EC 6.3.4.15). Catalysed by BirA family transcriptional regulator, biotin operon repressor / biotin---[acetyl-CoA-carboxylase] ligase: JBF11_04195.

## Modules complete in this genome
  Biotin biosynthesis, pimeloyl-ACP/CoA => biotin (M00123)
  Pimeloyl-ACP biosynthesis, BioC-BioH pathway, malonyl-ACP => pimeloyl-ACP (M00572)
